AMP biosynthesis via salvage pathway in Mycetomoellerius zeteki

Class: Purine metabolism. Proteins placed by automatic annotation (unreviewed entries).

Sub-pathway: AMP from adenosine
Step 1 of 1: adenosine kinase (EC 2.7.1.20). Genes: ALC60_00731 (A0A151XIT1)
  adenosine + ATP = AMP + ADP + H(+) [RHEA:20824]
